One subsystem of EMBL GEMs Oleiagrimonas soli 3 5X, a genome-scale metabolic model of Oleiagrimonas soli 3 5X: 25 reactions and 18 genes.
The model file names no subsystems; reactions are grouped by the subsystem or pathway that their identifiers have in BiGG, VMH, KEGG or MetaCyc, so a group may be only a fragment of its pathway.

1. Murein D,D-endopeptidase (murein5px4p) (periplasm)
   H2O + Two disacharide linked murein units, pentapeptide crosslinked tetrapeptide (A2pm->D-ala) (middle of chain) => Two linked disacharide pentapeptide and tetrapeptide murein units (uncrosslinked, middle of chain)  (periplasm)
   Genes: WP_052394861.1

2. Murein D,D-endopeptidase (murein4px4px4p) (periplasm)
   H2O + Three disacharide linked murein units (tetrapeptide crosslinked tetrapeptide (A2pm->D-ala) & tetrapeptide corsslinked tetrapeptide (A2pm->D-ala)) (middle of chain) => Three disacharide linked murein units (tetrapeptide crosslinked tetrapeptide (A2pm->D-ala), one uncrosslinked tetrapaptide) (middle of chain)  (periplasm)
   Genes: WP_052394861.1

3. Murein lytic transglycosylase (murein4px4p4p) (periplasm)
   Three disacharide linked murein units (tetrapeptide crosslinked tetrapeptide (A2pm->D-ala), one uncrosslinked tetrapaptide) (middle of chain) => N-Acetyl-D-glucosamine(anhydrous)N-Acetylmuramyl-tetrapeptide + Two disacharide linked murein units, tetrapeptide corsslinked tetrapeptide (A2pm->D-ala) (middle of chain)  (periplasm)
   Genes: WP_043099403.1 or WP_043103687.1 or WP_052394902.1 or WP_081945082.1 or WP_081945238.1

4. N-Acetyl-D-glucosamine(anhydrous)N-Acetylmuramyl-tetrapeptide amidase (periplasm)
   N-Acetyl-D-glucosamine(anhydrous)N-Acetylmuramyl-tetrapeptide + H2O => L-alanine-D-glutamate-meso-2,6-diaminoheptanedioate-D-alanine + N-Acetyl-D-glucosamine(anhydrous)N-Acetylmuramic acid  (periplasm)
   Genes: WP_043100277.1

5. Tetrapeptide (LalaDgluMdapDala) transport via ABC system (periplasm)
   ATP [cytosol] + H2O [cytosol] + L-alanine-D-glutamate-meso-2,6-diaminoheptanedioate-D-alanine [periplasm] => L-alanine-D-glutamate-meso-2,6-diaminoheptanedioate-D-alanine [cytosol] + ADP [cytosol] + H+ [cytosol] + Phosphate [cytosol]

6. Tetrapeptide L,D-carboxypeptidase
   L-alanine-D-glutamate-meso-2,6-diaminoheptanedioate-D-alanine + H2O => L-alanine-D-glutamate-meso-2,6-diaminoheptanedioate + D-Alanine  (cytosol)
   Genes: WP_043099731.1

7. UDP-N-acetylmuramate:L-alanyl-gamma-D-glutamyl-meso-diaminopimelate ligase
   L-alanine-D-glutamate-meso-2,6-diaminoheptanedioate + ATP + UDP-N-acetylmuramate => ADP + H+ + Phosphate + UDP-N-acetylmuramoyl-L-alanyl-D-gamma-glutamyl-meso-2,6-diaminopimelate  (cytosol)
   Genes: WP_043104083.1

8. UDP-N-acetylmuramate:L-alanyl-gamma-D-glutamyl-meso-diaminopimelate-D-alanine ligase
   L-alanine-D-glutamate-meso-2,6-diaminoheptanedioate-D-alanine + ATP + UDP-N-acetylmuramate => ADP + H+ + Phosphate + UDP-N-acetylmuramoyl-L-alanyl-D-gamma-glutamyl-meso-2,6-diaminopimelate-D-alanine  (cytosol)
   Genes: WP_043104083.1

9. UDP-N-acetylmuramoyl-L-alanyl-D-gamma-glutamyl-meso-2,6-diaminopimelate-D-alanine L,D-carboxypeptidase
   H2O + UDP-N-acetylmuramoyl-L-alanyl-D-gamma-glutamyl-meso-2,6-diaminopimelate-D-alanine => D-Alanine + UDP-N-acetylmuramoyl-L-alanyl-D-gamma-glutamyl-meso-2,6-diaminopimelate  (cytosol)
   Genes: WP_043099731.1

10. GlcNAc-anhMurNAc transport in via proton symport (periplasm)
   N-Acetyl-D-glucosamine(anhydrous)N-Acetylmuramic acid [periplasm] + H+ [periplasm] => N-Acetyl-D-glucosamine(anhydrous)N-Acetylmuramic acid [cytosol] + H+ [cytosol]
   Genes: WP_043098780.1

11. N-Acetyl-D-glucosamine(anhydrous)N-Acetylmuramyl beta -1,4-N-acetylglucosaminidase
   N-Acetyl-D-glucosamine(anhydrous)N-Acetylmuramic acid + H2O => N-Acetyl-D-glucosamine + 1,6-anhydrous-N-Acetylmuramate  (cytosol)
   Genes: WP_043101100.1

12. N-acetylglucosamine kinase, EC 2.7.1.59
   N-Acetyl-D-glucosamine + ATP => N-Acetyl-D-glucosamine 6-phosphate + ADP + H+  (cytosol)

13. 1,6-anhydrous-N-Acetylmuramate kinase
   1,6-anhydrous-N-Acetylmuramate + ATP + H2O => N-acetylmuramate 6-phosphate + ADP + H+  (cytosol)
   Genes: WP_043098776.1

14. GlcNAc-anhMurNAc tetrapeptide transport in via proton symport (periplasm)
   N-Acetyl-D-glucosamine(anhydrous)N-Acetylmuramyl-tetrapeptide [periplasm] + H+ [periplasm] => N-Acetyl-D-glucosamine(anhydrous)N-Acetylmuramyl-tetrapeptide [cytosol] + H+ [cytosol]
   Genes: WP_043098780.1

15. N-Acetyl-D-glucosamine(anhydrous)N-Acetylmuramyl-tetrapeptide L,D-carboxypeptidase
   N-Acetyl-D-glucosamine(anhydrous)N-Acetylmuramyl-tetrapeptide + H2O => D-Alanine + N-Acetyl-D-glucosamine(anhydrous)N-Acetylmuramyl-tripeptide  (cytosol)
   Genes: WP_043099731.1

16. N-Acetyl-D-glucosamine(anhydrous)N-Acetylmuramyl-tripeptide beta -1,4-N-acetylglucosaminidase
   N-Acetyl-D-glucosamine(anhydrous)N-Acetylmuramyl-tripeptide + H2O => N-Acetyl-D-glucosamine + 1,6-anhydrous-N-Acetylmuramyl-tripeptide  (cytosol)
   Genes: WP_043101100.1

17. Anhydrous-N-Acetylmuramyl-tripeptide amidase
   1,6-anhydrous-N-Acetylmuramyl-tripeptide + H2O => L-alanine-D-glutamate-meso-2,6-diaminoheptanedioate + 1,6-anhydrous-N-Acetylmuramate  (cytosol)

18. N-Acetyl-D-glucosamine(anhydrous)N-Acetylmuramyl-tetrapeptide beta -1,4-N-acetylglucosaminidase
   N-Acetyl-D-glucosamine(anhydrous)N-Acetylmuramyl-tetrapeptide + H2O => N-Acetyl-D-glucosamine + 1,6-anhydrous-N-Acetylmuramyl-tetrapeptide  (cytosol)
   Genes: WP_043101100.1

19. Anhydrous-N-Acetylmuramyl-tetrapeptide L,D-carboxypeptidase
   1,6-anhydrous-N-Acetylmuramyl-tetrapeptide + H2O => D-Alanine + 1,6-anhydrous-N-Acetylmuramyl-tripeptide  (cytosol)
   Genes: WP_043099731.1

20. Murein D,D-endopeptidase (murein4px4p) (periplasm)
   H2O + Two disacharide linked murein units, tetrapeptide corsslinked tetrapeptide (A2pm->D-ala) (middle of chain) => Two linked disacharide tetrapeptide murein units (uncrosslinked, middle of chain)  (periplasm)
   Genes: WP_052394861.1

21. Murein lytic transglycosylase (murein4p4p) (periplasm)
   Two linked disacharide tetrapeptide murein units (uncrosslinked, middle of chain) => 2 N-Acetyl-D-glucosamine(anhydrous)N-Acetylmuramyl-tetrapeptide  (periplasm)
   Genes: WP_043099403.1 or WP_043103687.1 or WP_052394902.1 or WP_081945082.1 or WP_081945238.1

22. Murein L,D-endopeptidase (murein5px3p) (periplasm)
   H2O + Two disacharide linked murein units, pentapeptide corsslinked tripeptide (A2pm->A2pm) (middle of chain) => Two linked disacharide pentapeptide and tripeptide murein units (uncrosslinked, middle of chain)  (periplasm)
   Genes: WP_043099382.1 or WP_043100538.1 or WP_043101387.1 or WP_043101536.1 or WP_043102243.1 or WP_052394558.1

23. Murein lytic transglycosylase (murein4p3p) (periplasm)
   Two linked disacharide tetrapeptide and tripeptide murein units (uncrosslinked, middle of chain) => N-Acetyl-D-glucosamine(anhydrous)N-Acetylmuramyl-tripeptide + N-Acetyl-D-glucosamine(anhydrous)N-Acetylmuramyl-tetrapeptide  (periplasm)
   Genes: WP_043099403.1 or WP_043103687.1 or WP_052394902.1 or WP_081945082.1 or WP_081945238.1

24. GlcNAc-anhMurNAc tripeptide transport in via proton symport (periplasm)
   N-Acetyl-D-glucosamine(anhydrous)N-Acetylmuramyl-tripeptide [periplasm] + H+ [periplasm] => N-Acetyl-D-glucosamine(anhydrous)N-Acetylmuramyl-tripeptide [cytosol] + H+ [cytosol]
   Genes: WP_043098780.1

25. Murein lytic transglycosylase (murein3p3p) (periplasm)
   Two linked disacharide tripeptide murein units (uncrosslinked, middle of chain) => 2 N-Acetyl-D-glucosamine(anhydrous)N-Acetylmuramyl-tripeptide  (periplasm)
   Genes: WP_043099403.1 or WP_043103687.1 or WP_052394902.1 or WP_081945082.1 or WP_081945238.1

Subsystem: Murein Recycling